Organism: Glycine max
Source: MapMan bin assignment (MapMan store resource 533)

Genes assigned to this bin (2):
- petA (apocytochrome f precursor)
- LOC121173225 (cytochrome f-like)

MapMan bin: Photosynthesis > photophosphorylation > cytochrome b6/f complex > apocytochrome f component PetA
Identifier: 1.1.2.1
Parent bin: Photosynthesis > photophosphorylation > cytochrome b6/f complex
